Organism: Bordetella avium 197N. Proteins placed by automatic annotation (unreviewed entries).

Sub-pathway: phosphatidylglycerol from CDP-diacylglycerol
Step 2 of 2: phosphatidylglycerophosphatase (EC 3.1.3.27). Genes: pgpA (BAV0573, Q2KY12)
  a 1,2-diacyl-sn-glycero-3-phospho-(1'-sn-glycero-3'-phosphate) + H2O = a 1,2-diacyl-sn-glycero-3-phospho-(1'-sn-glycerol) + phosphate [RHEA:33751]

Pathway: phosphatidylglycerol biosynthesis (phospholipid metabolism) in Bordetella avium 197N.
